Nitrospiraceae bacterium isolate NOB02 (Dengtongchu/Genome-metabolic-model): Coenzymes and prosthetic groups
Organism: Nitrospiraceae bacterium
3 reactions and 4 genes.
The model file names no subsystems; reactions are grouped by the subsystem or pathway that their identifiers have in BiGG, VMH, KEGG or MetaCyc, so a group may be only a fragment of its pathway.

1. 4 amino 5 hydroxymethyl 2 methylpyrimidine synthetase
   5-amino-1-(5-phospho-D-ribosyl)imidazole + H2O → 4-Amino-5-hydroxymethyl-2-methylpyrimidine + Glycolaldehyde + 0.5 O2 + Phosphate  (cytosol)
   Genes: MEX5282741_1 or MEX5283005_1
   MetaNetX MNXR95633

2. Biotin synthase, EC 2.8.1.6
   Dethiobiotin + 2 Sulfur → Biotin + Hydrogen sulfide  (cytosol)
   Genes: MEX5280671_1
   MetaNetX MNXR138148

3. Heme B synthesis reaction, EC 4.99.1.1
   Fe2+ + Protoporphyrin → 2 H+ + Protoheme  (cytosol)
   Genes: MEX5280829_1
   Rhea 22584, 22585; KEGG R00310; MetaNetX MNXR99471

Genes: MEX5282741_1, MEX5283005_1, MEX5280671_1, MEX5280829_1